UDP-D-xylose biosynthesis

Organism: Leersia perrieri
Source: Plant Reactome R-LPE-1119563

Inferred computationally, by protein orthology, from the curated rice pathway; names of forms and residue numbers follow that pathway's proteins.

Parent pathway: Carbohydrate metabolism

Steps in order:

(1) UDP-glucose 6-dehydrogenase
UDP-Glc + H2O + 2 NAD+ → UDP-GlcA + 2 NADH
Compartment: cytosol
Catalysed by: UDP-glucose 6-dehydrogenase, UDP-glucose 6-dehydrogenase activity (EC 1.1.1.22)
Where:
  UDP-Glc = UDP-alpha-D-glucose(2-)
  UDP-GlcA = UDP-alpha-D-glucuronate(3-)
  UDP-glucose 6-dehydrogenase = any of LPERR02G15450, LPERR12G09010, LPERR03G29180
Follows, from another pathway: UDP-glucose 4-epimerase (in Galactose degradation II)
Followed by: step 2

(2) UDP-glucuronate decarboxylase
UDP-GlcA → UDP-Xyl + CO2
Compartment: cytosol
Catalysed by: UDP-glucuronate decarboxylase., UDP-glucuronate decarboxylase activity (EC 4.1.1.35)
Where:
  UDP-Xyl = UDP-alpha-D-xylose(2-)
  UDP-glucuronate decarboxylase. = any of LPERR03G11050, LPERR01G39700

Members (5): LPERR01G39700, LPERR02G15450, LPERR03G11050, LPERR03G29180, LPERR12G09010